Organism: Bos taurus
Source: TargetScanHuman 8.0
Method: default predictions from seed matches in 3' UTRs; a lower score predicts stronger repression; sites lie in this species' sequence aligned to the human 3' UTR, and genes are matched by the human symbol

Cumulative weighted context++ score -0.4 or lower (95):
AGPAT5, AL590483.1, ANKRD13C, ARHGAP6, ATF2, ATP2C1, BRMS1L, BTG1, C11orf57, CALN1, CELF2, CEP170B, CEP97, CRK, CTDSP1, CTDSPL, DGCR2, DUSP10, EEF2, EI24, EPHX4, EZR, FRMD6, FSBP, GJD2,
GLRA3, GNG12, GNG5, HTR2A, ICA1, IMPG1, IRS1, KCNJ14, KCNK10, KCNK2, KIF2A, L3MBTL3, LHFPL2, LRP6, MACROD2, MAL2, MAPK8IP1, MBNL1, MTA1, NPAS3, NRG1, PAM, PCYOX1, PFN2, PHF3,
PKD2, PLEKHA5, PODXL, PPP2CA, PPP2CB, PPP2R2A, PPP2R5C, PSEN2, PTS, RBMS1, RCN2, REV1, RHPN2, RNF146, RPA3-AS1, SCP2, SCYL3, SERP1, SLAIN1, SLC30A8, SLC35A1, SMCO4, SPRY2, SREK1IP1, SRSF10,
SRSF2, SYT17, TAB3, TAF13, TCEANC2, TCF7L2, TMEM150A, TMSB4X, TMSB4Y, TPM1, TRIM24, UBXN2B, UNC13B, USP6, VSX2, XK, YPEL5, ZFAND5, ZMYM2, ZNF770

Score from -0.4 to -0.2 (183):
ABCA1, ACER3, AJAP1, AKAP12, AMMECR1L, ANKMY2, AP3M1, ARHGAP12, ARHGAP21, ARHGEF37, ATP2B4, ATRN, BACH2, BEND3, BMP2K, C16orf72, C2orf44, C7H5orf24, CACNA1E, CC2D2B, CCDC43, CDK5R1, CELF1, CELF6, CLIC4,
CLVS2, CPEB1, CSNK1G1, CTNNA2, DAB1, DCX, DKFZP761J1410, DLGAP2, DNAJA1, DTNA, ECPAS, EEA1, EGR1, ENAH, ENY2, EPHA4, ERICH5, ERN1, EXOC8, FAM81A, FCHO2, FHDC1, FLRT3, FN1, FOXN2,
FOXO1, FOXP1, FRS2, GABPB2, GAN, GCLM, GDI2, GNAQ, GOLGA7, GOLPH3, GPAM, GPCPD1, GPR3, GSE1, H3-3B, HBEGF, HECTD2, HECW2, HLF, HS3ST1, HSPH1, IRAG1, ITGB1, JADE2, JPT1,
KIF26B, KLHL24, KLHL28, KLHL3, LCMT2, LMO3, LSM11, MAP3K2, MAP3K4, MAP4K5, MAP7D2, MAPK4, MARK2, MBNL3, MIB1, MORC3, MSANTD3, MTMR6, MUC15, MXD4, NCK2, NCS1, NR3C1, NR4A2, NRBF2,
NRP1, NXF1, OCLN, OTOP3, P2RY1, PALM2AKAP2, PCGF5, PDCD4, PDCD6, PDE4D, PDGFD, PHF6, PIGA, PLAG1, PLEKHA3, PPM1E, PPM1L, PPP1R3A, PRKACB, PRKCI, PTCH1, PTPN4, QKI, RAB30, RALA,
RAPGEF4, RHOBTB1, RIMBP2, RNF138, RNF157, RNF2, ROBO2, RORA, RPE, RPL35, RPS6KA3, RYBP, SAMD4A, SCARF1, SEC24D, SESN1, SIDT2, SIN3A, SLC6A6, SLITRK1, SLITRK3, SMAD4, SMPD3, SNCB, SOBP,
SOCS6, SP2, SPCS2, SPRY3, SRSF11, STC1, STK38L, STX10, SUCO, SYT1, TAOK1, TCF4, TET1, THSD7A, THSD7B, TMED7, TNIK, TPM3, TTC7B, UBA3, VANGL1, VPS13B, VPS37C, XKR7, YTHDF3,
ZBTB34, ZC2HC1A, ZDHHC6, ZEB1, ZEB2, ZFPM2, ZFYVE26, ZNF592

Score weaker than -0.2, or not scored (201):
ARHGAP26, SLC25A36, SMIM14, MECOM, MRTFB, TIAM1, KANK1, SCN2A, ZHX3, UQCRB, DAAM1, RCAN3, ZNF207, GATAD2B, SAR1A, LNPEP, GNB1, PRKCA, HOXA9, RAP2C, KAZALD1, CILK1, KCTD15, PCDHGC4, SLC8A2,
NR4A3, KIF13A, DUSP13B, PCDHGA6, SVEP1, KHDRBS2, POPDC1, TRIM2, KLF7, AGO2, MEF2C, PKP4, OSBPL8, BBOF1, NRAS, EIF4A2, SEPTIN7, DOCK4, RAB21, LRP1B, CCNB1, DDX3X, BNC2, DAGLA, G3BP1,
NTN4, LOC101904103, RSF1, AAK1, TNRC6B, PCDHGA12, MED1, IGFBP5, SEMA3E, SLC30A6, RDX, ABCB10, PCDHGB2, PCDHGB3, MSI2, IDH2, PCDHGA4, BCL11B, HCN1, DDX3Y, FAM168A, ATP13A3, PCDHGA8, BMI1, SKIL,
PRDM5, NRP2, RGS17, MED13, MYO5B, CPEB2, PPP6C, INSIG1, PGRMC2, ADGRL1, STYX, UBE2V2, PCDHGC3, UNC5C, LYPLA2, RBMX, PCDHGC5, USF3, C1orf50, CHD2, SPOPL, SNX1, CNBP, ZIC3, PCDHGA10,
SIK3, GMFB, TEAD1, ERBB3, PCDHGA3, ZNF292, TMCO1, SH3BGRL2, CDYL2, ABI2, NRXN3, ANKRD50, PLCXD3, ZNF827, HOXD8, PCDHGA9, EML4, SPRED1, CERS6, LIN54, PCDHGB1, CDC73, PCDHGA5, ARPP19, FRMD5,
CNOT6L, HLTF, SLC1A2, PLAGL2, PAIP2, CSNK2A1, EVI5, TMEM184C, ERBB2IP, CCND2, MED12L, TET3, SCN3A, EIF5B, ARHGAP18, ERP44, RAB8B, FBN2, CELSR3, PTPDC1, RP1-170O19.20, CSTF1, PCDHGB6, PCDHGA2, ITGB8,
SGMS1, MDM4, STIM2, HSPA9, PAX5, COMMD3-BMI1, DNAJB4, RFX3, PCDHGB7, AFF4, NUFIP2, AKTIP, ACVR2B, TLE4, ARID4B, PDE3A, ELAPOR2, NAA30, AMD1, SSBP2, CDH9, SLC35E3, CREBRF, TOX4, AZIN1,
PTDSS1, RREB1, ADGRL2, LSAMP, DMXL1, SLC44A1, NFE2L1, MTDH, DDI2, PCDHGB4, PCDHGA1, FNDC3B, ABRAXAS2, PKNOX2, IPPK, CAMK2D, YOD1, BZW1, RUNX1T1, PRKAR2A, AUTS2, TCF12, NTNG1, PCDHGA7, CAB39,
KIAA0101

microRNA family: miR-183 (seed AUGGCAC)
Members: bta-miR-183 UAUGGCACUGGUAGAAUUCACUG
